Organism: Amycolatopsis arida. Proteins placed by automatic annotation (unreviewed entries).

Member: tRNA (guanine(46)-N(7))-methyltransferase (EC 2.1.1.33). Genes: trmB (SAMN05421810_103562, A0A1I5TKP6)
  guanosine(46) in tRNA + S-adenosyl-L-methionine = N(7)-methylguanosine(46) in tRNA + S-adenosyl-L-homocysteine [RHEA:42708]

Pathway: N(7)-methylguanine-tRNA biosynthesis (trna modification) in Amycolatopsis arida.
